Nitrate reduction (assimilation) in Vibrio fortis

Class: Nitrogen metabolism. Proteins placed by automatic annotation (unreviewed entries).

Member: nitrite reductase (cytochrome; ammonia-forming) (EC 1.7.2.2). Genes: nrfA (VFDL14_05890, A0A066US58)
  6 Fe(III)-[cytochrome c] + NH4(+) + 2 H2O = 6 Fe(II)-[cytochrome c] + nitrite + 8 H(+) [RHEA:13089]
Other members. Genes: VFDL14_18725 (A0A066URY4), VFDL14_19570 (A0A066USF3)
